Organism: Nocardioides flavescens. Proteins placed by automatic annotation (unreviewed entries).

Member: beta-ketoacyl-[acyl-carrier-protein] synthase III (EC 2.3.1.180). Genes: fabH (GRQ65_15560, A0A6L7EYA8)
  malonyl-[ACP] + acetyl-CoA + H(+) = 3-oxobutanoyl-[ACP] + CO2 + CoA [RHEA:12080]
Member: beta-ketoacyl-[acyl-carrier-protein] synthase I (EC 2.3.1.41); beta-ketoacyl-[acyl-carrier-protein] synthase II (EC 2.3.1.179). Genes: GRQ65_15550 (A0A6L7F341)
  a fatty acyl-[ACP] + malonyl-[ACP] + H(+) = a 3-oxoacyl-[ACP] + holo-[ACP] + CO2 [RHEA:22836]
  (9Z)-hexadecenoyl-[ACP] + malonyl-[ACP] + H(+) = 3-oxo-(11Z)-octadecenoyl-[ACP] + holo-[ACP] + CO2 [RHEA:55040]
Other members. Genes: acpP (GRQ65_15555, A0A6L7F118)

Pathway: fatty acid biosynthesis (lipid metabolism) in Nocardioides flavescens.
